Urate degradation in Filobasidium floriforme

Class: Purine metabolism. Proteins placed by automatic annotation (unreviewed entries).

Sub-pathway: (S)-allantoin from urate
Step 1 of 3: factor independent urate hydroxylase (EC 1.7.3.3). Genes: FFLO_02497 (A0A8K0NRQ5)
  urate + O2 + H2O = 5-hydroxyisourate + H2O2 [RHEA:21368]
